Organism: Mucilaginibacter gotjawali SA3-7, genome GCF_002355435.1 (Bacteroidota); 3 of 3 orthologous groups of one pathway present.

- ThrB, Homoserine kinase (COG0083; EC 2.7.1.39): MgSA37_RS06980 (WP_096350730.1, 334 aa)
- SrkA, Homoserine kinase (COG2334; EC 2.7.1.39): MgSA37_RS18210 (WP_232010677.1, 387 aa), MgSA37_RS24020 (WP_096355776.1, 326 aa)
- ThrC, Threonine synthase (COG0498; EC 4.2.3.1): MgSA37_RS06975 (WP_096350728.1, 436 aa)

Pathway or system: Threonine biosynthesis.
